# RNA biosynthesis > RNA polymerase II-dependent transcription > transcription elongation > ELONGATOR transcription elongation complex > associated regulatory component DRL1

Organism: Medicago truncatula
Source: MapMan bin assignment (PLAZA 5.0)

Genes assigned to this bin (2):
- Medtr8g030830
- Medtr8g446960

Identifier: 15.3.5.2.7
Parent bin: RNA biosynthesis > RNA polymerase II-dependent transcription > transcription elongation > ELONGATOR transcription elongation complex
